Pyridoxal phosphate biosynthesis in Serinicoccus hydrothermalis JLT9

Genome GCF_001685415.1 (Actinomycetota); 6 of 8 orthologous groups present.

- PdxB, 4-phosphoerythronate dehydrogenase (COG1052; EC 1.1.1.290): SGUI_RS12740 (WP_066640888.1, 320 aa)
- dxs, Deoxyxylulose-5-phosphate synthase (COG1154; EC 2.2.1.7): SGUI_RS02910 (WP_066636028.1, 627 aa)
- pdxK, Pyridoxal/pyridoxine/pyridoxamine kinase (COG2240; EC 2.7.1.35): SGUI_RS15145 (WP_066641653.1, 288 aa)
- pdxH, Pyridoxine/pyridoxamine 5'-phosphate oxidase (COG0259; EC 1.4.3.5): SGUI_RS07110 (WP_066638085.1, 228 aa)
- SNZ1, Pyridoxal 5'-phosphate synthase subunit PdxS (COG0214; EC 4.3.3.6): SGUI_RS02295 (WP_066635722.1, 299 aa)
- SNZ2, Pyridoxal 5'-phosphate synthase subunit PdxT (glutamine amidotransferase) (COG0311; EC 4.3.3.6): SGUI_RS02290 (WP_083190797.1, 209 aa)
Not found in this genome: pdxA (COG1995), pdxJ (COG0854)
